AGORA2 Salinibacterium amurskyense DSM 16400: Tryptophan metabolism
Organism: Salinibacterium amurskyense DSM 16400
13 reactions and 14 genes.

1. Acetyl Coenzyme A C-Acetyltransferase (ACACT1r), EC 2.3.1.9
   2 Acetyl-CoA ⇌ Acetoacetyl-CoA + CoA  (cytosol)
   Genes: (CLV85_RS12640 or CLV85_RS07340 or CLV85_RS10640) or (CLV85_RS10640 or CLV85_RS12640)

2. anthranilate synthase (ANS), EC 4.1.3.27
   chorismate + L-glutamine → anthranilate + L-glutamate + H+ + Pyruvate  (cytosol)
   Genes: CLV85_RS07680 and unknown gene

3. anthranilate phosphoribosyltransferase (ANPRT), EC 2.4.2.18
   anthranilate + 5-Phospho-alpha-D-ribose 1-diphosphate → Diphosphate + N-(5-Phospho-D-ribosyl)anthranilate  (cytosol)
   Genes: CLV85_RS08310

4. phosphoribosylanthranilate isomerase (PRAI), EC 5.3.1.24
   N-(5-Phospho-D-ribosyl)anthranilate ⇌ 1-(2-Carboxyphenylamino)-1-deoxy-D-ribulose 5-phosphate  (cytosol)
   Genes: CLV85_RS02590

5. indole-3-glycerol-phosphate synthase (IGPS), EC 4.1.1.48
   1-(2-Carboxyphenylamino)-1-deoxy-D-ribulose 5-phosphate + H+ → C-(3-Indolyl)-glycerol 3-phosphate + CO2 + H2O  (cytosol)
   Genes: CLV85_RS07695

6. tryptophan synthase (indoleglycerol phosphate) (TRPS1), EC 4.2.1.20
   C-(3-Indolyl)-glycerol 3-phosphate + L-serine → Glyceraldehyde 3-phosphate + H2O + L-tryptophan  (cytosol)
   Genes: CLV85_RS07705 and CLV85_RS07700

7. (1S,2R)-1-C-(indol-3-yl)glycerol 3-phosphate (TRPS3r), EC 4.2.1.20
   C-(3-Indolyl)-glycerol 3-phosphate ⇌ Glyceraldehyde 3-phosphate + Indole  (cytosol)
   Genes: CLV85_RS07705 and CLV85_RS07700

8. tryptophan synthase (indole) (TRPS2), EC 4.2.1.122, 4.2.1.20
   Indole + L-serine → H2O + L-tryptophan  (cytosol)
   Genes: CLV85_RS07700 and CLV85_RS07705

9. L-Tryptophan Decarboxy-Lyase (LTDCL), EC 4.1.1.28
   H+ + L-tryptophan → CO2 + Tryptamine  (cytosol)
   Genes: CLV85_RS11705 or CLV85_RS07140

10. L-Tryptophan:Oxygen 2, 3-Oxidoreductase (Decyclizing) (TRPO2), EC 1.13.11.11, 1.13.11.52
   O2 + L-tryptophan → N-formyl-L-kynurenine  (cytosol)
   Genes: CLV85_RS02645

11. N-Formyl-L-Kynurenine Amidohydrolase (FKYNH), EC 3.5.1.9
   N-formyl-L-kynurenine + H2O → L-kynurenine + Formate + H+  (cytosol)
   Genes: CLV85_RS09800

12. anthranilate synthase 2 (ANS2), EC 4.1.3.27
   chorismate + Ammonium → anthranilate + H2O + H+ + Pyruvate  (cytosol)
   Genes: unknown gene and CLV85_RS07680

13. 3-Hydroxy-L-Kynurenine Hydrolase (HKYNH), EC 3.7.1.3
   H2O + 3-hydroxy-L-kynurenine → 3-hydroxyanthranilate + L-alanine  (cytosol)
   Genes: CLV85_RS02655